Pathway: Exopolysaccharide biosynthesis - Methanosarcina thermophila TM-1
KEGG pathway mthr00543
Organism: Methanosarcina thermophila TM-1 (Prokaryotes > Archaea > Methanobacteriota > Methanosarcina)
Derived from the reference map by orthology, which does not show that the pathway is active here.
Class: Metabolism > Glycan biosynthesis and metabolism

Extracellular polysaccharides or exopolysaccharides (EPS) are diverse macromolecules synthesized by microorganisms and secreted into the surrounding environment. Major parts of biofilms for bacterial communities are formed by exopolysaccharides, such as colonic acid, alginate, Psl polysaccharide, poly-N-acetyl-glucosamine and vibrio polysaccharide. Other examples of EPSs include amylovoran and stewartan in plant-pathogenic bacteria, as well as industrially used xanthan.

## Genes
- MSTHT_0338: Serine acetyltransferase [K00640; EC 2.3.1.30]
- MSTHT_1431: serine O-acetyltransferase [K00640; EC 2.3.1.30]
- MSTHT_1494: serine O-acetyltransferase [K00640; EC 2.3.1.30]
- MSTHT_0322: O-acetyl transferase [K13663; EC 2.3.1.-]
